Organism: Beta vulgaris
Source: MapMan bin assignment (PLAZA 5.0)

Genes assigned to this bin (2):
- EL10Ac2g04160
- EL10Ac9g21852

MapMan bin: Vesicle trafficking > endocytic trafficking > clathrin-independent machinery > adapter protein (Flotillin)
Identifier: 22.4.5.1
Parent bin: Vesicle trafficking > endocytic trafficking > clathrin-independent machinery
